A KEGG organism pathway
Organism: Devosia salina (Prokaryotes > Bacteria > Alphaproteobacteria > Devosia)
Genes are placed on KEGG's reference pathway by orthology. The organism may not use every step.

Genes
* mfd (K1X15_09100): transcription-repair coupling factor [K03723; EC 5.6.2.4]
* uvrA (K1X15_09270): excinuclease ABC subunit UvrA [K03701]
* uvrB (K1X15_14195): excinuclease ABC subunit UvrB [K03702]
* uvrC (K1X15_14255): excinuclease ABC subunit UvrC [K03703]
* K1X15_10125: ATP-dependent helicase [K03657; EC 5.6.2.4]
* K1X15_12130: UvrD-helicase domain-containing protein [K03657; EC 5.6.2.4]
* polA (K1X15_00890): DNA polymerase I [K02335; EC 2.7.7.7]
* ligA (K1X15_12165): NAD-dependent DNA ligase LigA [K01972; EC 6.5.1.2]

This pathway is Nucleotide excision repair - Devosia salina.
KEGG pathway dsal03420
Class: Genetic Information Processing > Replication and repair
